Protein modification > phosphorylation > TKL protein kinase superfamily > RLCK-VII receptor-like protein kinase families > receptor-like protein kinase (RLCK-VIIa)
Brassica rapa, MapMan bin assignment (PLAZA 5.0)

Identifier: 18.4.1.37.1
Parent bin: Protein modification > phosphorylation > TKL protein kinase superfamily > RLCK-VII receptor-like protein kinase families

Genes assigned to this bin (86):
- BraA08t34704Z
- BraA08t35448Z
- BraA08t34135Z
- BraA10t44160Z
- BraA02t08334Z
- BraA09t40291Z
- BraA06t24771Z
- BraA02t07679Z
- BraA03t11836Z
- BraA02t06854Z
- BraA03t12483Z
- BraA03t13332Z
- BraA08t33309Z
- BraA06t24219Z
- BraA04t18471Z
- BraA07t28182Z
- BraA03t10014Z
- BraA09t36765Z
- BraA03t12685Z
- BraA01t04400Z
- BraA04t17612Z
- BraA06t27086Z
- BraA07t31728Z
- BraA01t04653Z
- BraA03t09923Z
- BraA09t38448Z
- BraA07t31195Z
- BraA05t23188Z
- BraA09t41953Z
- BraA09t36944Z
- BraA01t03167Z
- BraA10t43474Z
- BraA02t08599Z
- BraA02t04755Z
- BraA04t16640Z
- BraA05t22840Z
- BraA07t29645Z
- BraA03t15442Z
- BraA10t45298Z
- BraA04t18440Z
- BraA10t44442Z
- BraA09t41966Z
- BraA06t23705Z
- BraA07t30654Z
- BraA08t34865Z
- BraA01t02779Z
- BraA03t11620Z
- BraA05t19683Z
- BraA01t00285Z
- BraA02t05149Z
- BraA09t36010Z
- BraA06t24220Z
- BraA02t04731Z
- BraA09t37884Z
- BraA07t28429Z
- BraA10t45364Z
- BraA02t08090Z
- BraA07t31729Z
- BraA02t04714Z
- BraA05t21715Z
- BraA07t30491Z
- BraA02t05975Z
- BraA10t42876Z
- BraA03t11844Z
- BraA05t19645Z
- BraA03t09452Z
- BraA04t17763Z
- BraA10t44330Z
- BraA03t10108Z
- BraA07t30492Z
- BraA06t23287Z
- BraA01t03206Z
- BraA07t31427Z
- BraA02t07098Z
- BraA09t41587Z
- BraA01t02740Z
- BraA06t27401Z
- BraA05t22711Z
- BraA03t11451Z
- BraA01t03525Z
- BraA06t27232Z
- BraA04t16583Z
- BraA03t15441Z
- BraA04t16159Z
- BraA07t30576Z
- BraA10t44567Z
